Fe-Mo cofactor biosynthesis in Rhizobium lentis

Class: Cofactor biosynthesis. Proteins placed by automatic annotation (unreviewed entries).

Other members. Genes: GGI59_006419 (A0A7W8XKS3), GGI59_006420 (A0A7W8XKV3), GGI59_006170 (A0A7W9CYC5)
